# Tp57577_TGAC_v2_gene34731 targets

Organism: Trifolium pratense
Source: PlantRegMap
Method: promoter scan with the factor's binding motif, no further support

Genes with the motif in their promoter (963):
Tp57577_TGAC_v2_gene10031, Tp57577_TGAC_v2_gene10038, Tp57577_TGAC_v2_gene10064, Tp57577_TGAC_v2_gene10078, Tp57577_TGAC_v2_gene10088, Tp57577_TGAC_v2_gene10090, Tp57577_TGAC_v2_gene10134, Tp57577_TGAC_v2_gene10139, Tp57577_TGAC_v2_gene10146, Tp57577_TGAC_v2_gene10148, Tp57577_TGAC_v2_gene10187, Tp57577_TGAC_v2_gene10229, Tp57577_TGAC_v2_gene10235, Tp57577_TGAC_v2_gene10290, Tp57577_TGAC_v2_gene10338, Tp57577_TGAC_v2_gene10386, Tp57577_TGAC_v2_gene10445, Tp57577_TGAC_v2_gene10486, Tp57577_TGAC_v2_gene105, Tp57577_TGAC_v2_gene10643, Tp57577_TGAC_v2_gene10659, Tp57577_TGAC_v2_gene10667, Tp57577_TGAC_v2_gene1070, Tp57577_TGAC_v2_gene10703, Tp57577_TGAC_v2_gene10799,
Tp57577_TGAC_v2_gene10805, Tp57577_TGAC_v2_gene10888, Tp57577_TGAC_v2_gene10891, Tp57577_TGAC_v2_gene10911, Tp57577_TGAC_v2_gene10912, Tp57577_TGAC_v2_gene11007, Tp57577_TGAC_v2_gene111, Tp57577_TGAC_v2_gene11103, Tp57577_TGAC_v2_gene11127, Tp57577_TGAC_v2_gene11173, Tp57577_TGAC_v2_gene11208, Tp57577_TGAC_v2_gene11255, Tp57577_TGAC_v2_gene11275, Tp57577_TGAC_v2_gene11350, Tp57577_TGAC_v2_gene11366, Tp57577_TGAC_v2_gene11419, Tp57577_TGAC_v2_gene11520, Tp57577_TGAC_v2_gene11522, Tp57577_TGAC_v2_gene11555, Tp57577_TGAC_v2_gene11556, Tp57577_TGAC_v2_gene11566, Tp57577_TGAC_v2_gene11641, Tp57577_TGAC_v2_gene11683, Tp57577_TGAC_v2_gene11711, Tp57577_TGAC_v2_gene11778,
Tp57577_TGAC_v2_gene11790, Tp57577_TGAC_v2_gene11975, Tp57577_TGAC_v2_gene1203, Tp57577_TGAC_v2_gene12051, Tp57577_TGAC_v2_gene12154, Tp57577_TGAC_v2_gene12171, Tp57577_TGAC_v2_gene12188, Tp57577_TGAC_v2_gene12272, Tp57577_TGAC_v2_gene12294, Tp57577_TGAC_v2_gene12342, Tp57577_TGAC_v2_gene12360, Tp57577_TGAC_v2_gene12399, Tp57577_TGAC_v2_gene12465, Tp57577_TGAC_v2_gene12506, Tp57577_TGAC_v2_gene12642, Tp57577_TGAC_v2_gene12679, Tp57577_TGAC_v2_gene12711, Tp57577_TGAC_v2_gene12714, Tp57577_TGAC_v2_gene12790, Tp57577_TGAC_v2_gene12872, Tp57577_TGAC_v2_gene12875, Tp57577_TGAC_v2_gene12917, Tp57577_TGAC_v2_gene12940, Tp57577_TGAC_v2_gene12956, Tp57577_TGAC_v2_gene12970,
Tp57577_TGAC_v2_gene13256, Tp57577_TGAC_v2_gene13347, Tp57577_TGAC_v2_gene13353, Tp57577_TGAC_v2_gene13359, Tp57577_TGAC_v2_gene13366, Tp57577_TGAC_v2_gene13408, Tp57577_TGAC_v2_gene13423, Tp57577_TGAC_v2_gene13455, Tp57577_TGAC_v2_gene1346, Tp57577_TGAC_v2_gene1351, Tp57577_TGAC_v2_gene13539, Tp57577_TGAC_v2_gene13548, Tp57577_TGAC_v2_gene13564, Tp57577_TGAC_v2_gene13566, Tp57577_TGAC_v2_gene13572, Tp57577_TGAC_v2_gene13610, Tp57577_TGAC_v2_gene13629, Tp57577_TGAC_v2_gene13686, Tp57577_TGAC_v2_gene13734, Tp57577_TGAC_v2_gene13739, Tp57577_TGAC_v2_gene13839, Tp57577_TGAC_v2_gene13869, Tp57577_TGAC_v2_gene13905, Tp57577_TGAC_v2_gene14082, Tp57577_TGAC_v2_gene14087,
Tp57577_TGAC_v2_gene14090, Tp57577_TGAC_v2_gene1411, Tp57577_TGAC_v2_gene14112, Tp57577_TGAC_v2_gene1416, Tp57577_TGAC_v2_gene14300, Tp57577_TGAC_v2_gene14358, Tp57577_TGAC_v2_gene14394, Tp57577_TGAC_v2_gene14399, Tp57577_TGAC_v2_gene14498, Tp57577_TGAC_v2_gene14512, Tp57577_TGAC_v2_gene14514, Tp57577_TGAC_v2_gene14557, Tp57577_TGAC_v2_gene14569, Tp57577_TGAC_v2_gene14575, Tp57577_TGAC_v2_gene14682, Tp57577_TGAC_v2_gene147, Tp57577_TGAC_v2_gene14725, Tp57577_TGAC_v2_gene14741, Tp57577_TGAC_v2_gene14766, Tp57577_TGAC_v2_gene14783, Tp57577_TGAC_v2_gene14797, Tp57577_TGAC_v2_gene14810, Tp57577_TGAC_v2_gene14857, Tp57577_TGAC_v2_gene14898, Tp57577_TGAC_v2_gene1495,
Tp57577_TGAC_v2_gene14961, Tp57577_TGAC_v2_gene14966, Tp57577_TGAC_v2_gene14981, Tp57577_TGAC_v2_gene1500, Tp57577_TGAC_v2_gene15057, Tp57577_TGAC_v2_gene15060, Tp57577_TGAC_v2_gene15216, Tp57577_TGAC_v2_gene15224, Tp57577_TGAC_v2_gene15230, Tp57577_TGAC_v2_gene15250, Tp57577_TGAC_v2_gene15278, Tp57577_TGAC_v2_gene15368, Tp57577_TGAC_v2_gene15410, Tp57577_TGAC_v2_gene1544, Tp57577_TGAC_v2_gene15496, Tp57577_TGAC_v2_gene15614, Tp57577_TGAC_v2_gene1573, Tp57577_TGAC_v2_gene15786, Tp57577_TGAC_v2_gene15804, Tp57577_TGAC_v2_gene15833, Tp57577_TGAC_v2_gene15842, Tp57577_TGAC_v2_gene15863, Tp57577_TGAC_v2_gene1594, Tp57577_TGAC_v2_gene16022, Tp57577_TGAC_v2_gene16028,
Tp57577_TGAC_v2_gene16031, Tp57577_TGAC_v2_gene16081, Tp57577_TGAC_v2_gene1609, Tp57577_TGAC_v2_gene16152, Tp57577_TGAC_v2_gene16199, Tp57577_TGAC_v2_gene16223, Tp57577_TGAC_v2_gene16264, Tp57577_TGAC_v2_gene16282, Tp57577_TGAC_v2_gene16323, Tp57577_TGAC_v2_gene16328, Tp57577_TGAC_v2_gene16375, Tp57577_TGAC_v2_gene16378, Tp57577_TGAC_v2_gene16501, Tp57577_TGAC_v2_gene16511, Tp57577_TGAC_v2_gene16546, Tp57577_TGAC_v2_gene16606, Tp57577_TGAC_v2_gene16619, Tp57577_TGAC_v2_gene16685, Tp57577_TGAC_v2_gene16691, Tp57577_TGAC_v2_gene1670, Tp57577_TGAC_v2_gene16704, Tp57577_TGAC_v2_gene16767, Tp57577_TGAC_v2_gene16792, Tp57577_TGAC_v2_gene16835, Tp57577_TGAC_v2_gene16877,
Tp57577_TGAC_v2_gene16916, Tp57577_TGAC_v2_gene1694, Tp57577_TGAC_v2_gene16954, Tp57577_TGAC_v2_gene16984, Tp57577_TGAC_v2_gene1700, Tp57577_TGAC_v2_gene17040, Tp57577_TGAC_v2_gene17099, Tp57577_TGAC_v2_gene17171, Tp57577_TGAC_v2_gene17184, Tp57577_TGAC_v2_gene17295, Tp57577_TGAC_v2_gene17305, Tp57577_TGAC_v2_gene17384, Tp57577_TGAC_v2_gene1743, Tp57577_TGAC_v2_gene17556, Tp57577_TGAC_v2_gene17568, Tp57577_TGAC_v2_gene1762, Tp57577_TGAC_v2_gene17680, Tp57577_TGAC_v2_gene17807, Tp57577_TGAC_v2_gene17808, Tp57577_TGAC_v2_gene17840, Tp57577_TGAC_v2_gene17883, Tp57577_TGAC_v2_gene17911, Tp57577_TGAC_v2_gene17954, Tp57577_TGAC_v2_gene17996, Tp57577_TGAC_v2_gene17997,
Tp57577_TGAC_v2_gene1801, Tp57577_TGAC_v2_gene18135, Tp57577_TGAC_v2_gene18191, Tp57577_TGAC_v2_gene18348, Tp57577_TGAC_v2_gene18351, Tp57577_TGAC_v2_gene18394, Tp57577_TGAC_v2_gene18403, Tp57577_TGAC_v2_gene18436, Tp57577_TGAC_v2_gene18461, Tp57577_TGAC_v2_gene18499, Tp57577_TGAC_v2_gene1854, Tp57577_TGAC_v2_gene18675, Tp57577_TGAC_v2_gene18733, Tp57577_TGAC_v2_gene18749, Tp57577_TGAC_v2_gene18770, Tp57577_TGAC_v2_gene18771, Tp57577_TGAC_v2_gene18803, Tp57577_TGAC_v2_gene18849, Tp57577_TGAC_v2_gene18876, Tp57577_TGAC_v2_gene18949, Tp57577_TGAC_v2_gene1895, Tp57577_TGAC_v2_gene18985, Tp57577_TGAC_v2_gene19046, Tp57577_TGAC_v2_gene19062, Tp57577_TGAC_v2_gene19083,
Tp57577_TGAC_v2_gene19084, Tp57577_TGAC_v2_gene19110, Tp57577_TGAC_v2_gene19156, Tp57577_TGAC_v2_gene19186, Tp57577_TGAC_v2_gene19220, Tp57577_TGAC_v2_gene19285, Tp57577_TGAC_v2_gene19287, Tp57577_TGAC_v2_gene19300, Tp57577_TGAC_v2_gene19333, Tp57577_TGAC_v2_gene19339, Tp57577_TGAC_v2_gene19360, Tp57577_TGAC_v2_gene19408, Tp57577_TGAC_v2_gene19498, Tp57577_TGAC_v2_gene19560, Tp57577_TGAC_v2_gene19561, Tp57577_TGAC_v2_gene19622, Tp57577_TGAC_v2_gene19629, Tp57577_TGAC_v2_gene19671, Tp57577_TGAC_v2_gene19724, Tp57577_TGAC_v2_gene19766, Tp57577_TGAC_v2_gene19827, Tp57577_TGAC_v2_gene19844, Tp57577_TGAC_v2_gene19863, Tp57577_TGAC_v2_gene19940, Tp57577_TGAC_v2_gene1997,
Tp57577_TGAC_v2_gene19971, Tp57577_TGAC_v2_gene19992, Tp57577_TGAC_v2_gene20003, Tp57577_TGAC_v2_gene20050, Tp57577_TGAC_v2_gene20073, Tp57577_TGAC_v2_gene20143, Tp57577_TGAC_v2_gene20203, Tp57577_TGAC_v2_gene20208, Tp57577_TGAC_v2_gene20218, Tp57577_TGAC_v2_gene2023, Tp57577_TGAC_v2_gene20259, Tp57577_TGAC_v2_gene2058, Tp57577_TGAC_v2_gene20753, Tp57577_TGAC_v2_gene20788, Tp57577_TGAC_v2_gene20797, Tp57577_TGAC_v2_gene20850, Tp57577_TGAC_v2_gene20867, Tp57577_TGAC_v2_gene20870, Tp57577_TGAC_v2_gene21113, Tp57577_TGAC_v2_gene21184, Tp57577_TGAC_v2_gene21187, Tp57577_TGAC_v2_gene21260, Tp57577_TGAC_v2_gene21293, Tp57577_TGAC_v2_gene21333, Tp57577_TGAC_v2_gene21370,
Tp57577_TGAC_v2_gene21405, Tp57577_TGAC_v2_gene21431, Tp57577_TGAC_v2_gene21439, Tp57577_TGAC_v2_gene21441, Tp57577_TGAC_v2_gene21443, Tp57577_TGAC_v2_gene21461, Tp57577_TGAC_v2_gene21543, Tp57577_TGAC_v2_gene21582, Tp57577_TGAC_v2_gene21604, Tp57577_TGAC_v2_gene2171, Tp57577_TGAC_v2_gene21746, Tp57577_TGAC_v2_gene21784, Tp57577_TGAC_v2_gene21807, Tp57577_TGAC_v2_gene219, Tp57577_TGAC_v2_gene21944, Tp57577_TGAC_v2_gene21952, Tp57577_TGAC_v2_gene2199, Tp57577_TGAC_v2_gene2200, Tp57577_TGAC_v2_gene22023, Tp57577_TGAC_v2_gene22047, Tp57577_TGAC_v2_gene22058, Tp57577_TGAC_v2_gene22120, Tp57577_TGAC_v2_gene22147, Tp57577_TGAC_v2_gene2217, Tp57577_TGAC_v2_gene2218,
Tp57577_TGAC_v2_gene22190, Tp57577_TGAC_v2_gene22223, Tp57577_TGAC_v2_gene22246, Tp57577_TGAC_v2_gene22249, Tp57577_TGAC_v2_gene22254, Tp57577_TGAC_v2_gene22276, Tp57577_TGAC_v2_gene22312, Tp57577_TGAC_v2_gene22326, Tp57577_TGAC_v2_gene22333, Tp57577_TGAC_v2_gene22361, Tp57577_TGAC_v2_gene22413, Tp57577_TGAC_v2_gene22436, Tp57577_TGAC_v2_gene22440, Tp57577_TGAC_v2_gene22441, Tp57577_TGAC_v2_gene22479, Tp57577_TGAC_v2_gene2262, Tp57577_TGAC_v2_gene22647, Tp57577_TGAC_v2_gene2268, Tp57577_TGAC_v2_gene22681, Tp57577_TGAC_v2_gene22706, Tp57577_TGAC_v2_gene22728, Tp57577_TGAC_v2_gene22732, Tp57577_TGAC_v2_gene22751, Tp57577_TGAC_v2_gene22864, Tp57577_TGAC_v2_gene2290,
Tp57577_TGAC_v2_gene23074, Tp57577_TGAC_v2_gene23080, Tp57577_TGAC_v2_gene23139, Tp57577_TGAC_v2_gene23154, Tp57577_TGAC_v2_gene23178, Tp57577_TGAC_v2_gene23253, Tp57577_TGAC_v2_gene23261, Tp57577_TGAC_v2_gene2336, Tp57577_TGAC_v2_gene23423, Tp57577_TGAC_v2_gene23443, Tp57577_TGAC_v2_gene23463, Tp57577_TGAC_v2_gene23487, Tp57577_TGAC_v2_gene23508, Tp57577_TGAC_v2_gene23594, Tp57577_TGAC_v2_gene23617, Tp57577_TGAC_v2_gene23626, Tp57577_TGAC_v2_gene2366, Tp57577_TGAC_v2_gene23707, Tp57577_TGAC_v2_gene23717, Tp57577_TGAC_v2_gene23772, Tp57577_TGAC_v2_gene23827, Tp57577_TGAC_v2_gene23842, Tp57577_TGAC_v2_gene23857, Tp57577_TGAC_v2_gene23871, Tp57577_TGAC_v2_gene23880,
Tp57577_TGAC_v2_gene2392, Tp57577_TGAC_v2_gene23927, Tp57577_TGAC_v2_gene24003, Tp57577_TGAC_v2_gene24070, Tp57577_TGAC_v2_gene24073, Tp57577_TGAC_v2_gene24095, Tp57577_TGAC_v2_gene24150, Tp57577_TGAC_v2_gene24174, Tp57577_TGAC_v2_gene24260, Tp57577_TGAC_v2_gene24296, Tp57577_TGAC_v2_gene24382, Tp57577_TGAC_v2_gene24411, Tp57577_TGAC_v2_gene24413, Tp57577_TGAC_v2_gene24427, Tp57577_TGAC_v2_gene24501, Tp57577_TGAC_v2_gene24519, Tp57577_TGAC_v2_gene24529, Tp57577_TGAC_v2_gene24640, Tp57577_TGAC_v2_gene24649, Tp57577_TGAC_v2_gene24782, Tp57577_TGAC_v2_gene24787, Tp57577_TGAC_v2_gene24800, Tp57577_TGAC_v2_gene24834, Tp57577_TGAC_v2_gene24881, Tp57577_TGAC_v2_gene24894,
Tp57577_TGAC_v2_gene24921, Tp57577_TGAC_v2_gene24946, Tp57577_TGAC_v2_gene24979, Tp57577_TGAC_v2_gene24998, Tp57577_TGAC_v2_gene25004, Tp57577_TGAC_v2_gene25007, Tp57577_TGAC_v2_gene25054, Tp57577_TGAC_v2_gene25070, Tp57577_TGAC_v2_gene25086, Tp57577_TGAC_v2_gene25155, Tp57577_TGAC_v2_gene25184, Tp57577_TGAC_v2_gene25211, Tp57577_TGAC_v2_gene25219, Tp57577_TGAC_v2_gene25276, Tp57577_TGAC_v2_gene25317, Tp57577_TGAC_v2_gene25355, Tp57577_TGAC_v2_gene25384, Tp57577_TGAC_v2_gene25389, Tp57577_TGAC_v2_gene25402, Tp57577_TGAC_v2_gene25423, Tp57577_TGAC_v2_gene25434, Tp57577_TGAC_v2_gene25436, Tp57577_TGAC_v2_gene25513, Tp57577_TGAC_v2_gene25529, Tp57577_TGAC_v2_gene25610,
Tp57577_TGAC_v2_gene25630, Tp57577_TGAC_v2_gene25657, Tp57577_TGAC_v2_gene25680, Tp57577_TGAC_v2_gene2569, Tp57577_TGAC_v2_gene25799, Tp57577_TGAC_v2_gene25837, Tp57577_TGAC_v2_gene25886, Tp57577_TGAC_v2_gene25888, Tp57577_TGAC_v2_gene25911, Tp57577_TGAC_v2_gene25989, Tp57577_TGAC_v2_gene26055, Tp57577_TGAC_v2_gene26056, Tp57577_TGAC_v2_gene26089, Tp57577_TGAC_v2_gene26145, Tp57577_TGAC_v2_gene26209, Tp57577_TGAC_v2_gene26248, Tp57577_TGAC_v2_gene26274, Tp57577_TGAC_v2_gene26313, Tp57577_TGAC_v2_gene26337, Tp57577_TGAC_v2_gene2635, Tp57577_TGAC_v2_gene26365, Tp57577_TGAC_v2_gene26395, Tp57577_TGAC_v2_gene26410, Tp57577_TGAC_v2_gene26413, Tp57577_TGAC_v2_gene26487,
Tp57577_TGAC_v2_gene26510, Tp57577_TGAC_v2_gene26715, Tp57577_TGAC_v2_gene26719, Tp57577_TGAC_v2_gene26877, Tp57577_TGAC_v2_gene26921, Tp57577_TGAC_v2_gene26935, Tp57577_TGAC_v2_gene26940, Tp57577_TGAC_v2_gene26941, Tp57577_TGAC_v2_gene27010, Tp57577_TGAC_v2_gene27036, Tp57577_TGAC_v2_gene27059, Tp57577_TGAC_v2_gene27204, Tp57577_TGAC_v2_gene27224, Tp57577_TGAC_v2_gene27239, Tp57577_TGAC_v2_gene27244, Tp57577_TGAC_v2_gene27272, Tp57577_TGAC_v2_gene27283, Tp57577_TGAC_v2_gene27335, Tp57577_TGAC_v2_gene27346, Tp57577_TGAC_v2_gene2735, Tp57577_TGAC_v2_gene2738, Tp57577_TGAC_v2_gene27386, Tp57577_TGAC_v2_gene27398, Tp57577_TGAC_v2_gene27482, Tp57577_TGAC_v2_gene27558,
Tp57577_TGAC_v2_gene2757, Tp57577_TGAC_v2_gene27611, Tp57577_TGAC_v2_gene27634, Tp57577_TGAC_v2_gene27641, Tp57577_TGAC_v2_gene27702, Tp57577_TGAC_v2_gene27814, Tp57577_TGAC_v2_gene27829, Tp57577_TGAC_v2_gene27846, Tp57577_TGAC_v2_gene2785, Tp57577_TGAC_v2_gene27897, Tp57577_TGAC_v2_gene27972, Tp57577_TGAC_v2_gene28034, Tp57577_TGAC_v2_gene28095, Tp57577_TGAC_v2_gene28126, Tp57577_TGAC_v2_gene2813, Tp57577_TGAC_v2_gene28176, Tp57577_TGAC_v2_gene28178, Tp57577_TGAC_v2_gene28355, Tp57577_TGAC_v2_gene28398, Tp57577_TGAC_v2_gene28404, Tp57577_TGAC_v2_gene28501, Tp57577_TGAC_v2_gene28522, Tp57577_TGAC_v2_gene28524, Tp57577_TGAC_v2_gene28538, Tp57577_TGAC_v2_gene28615,
Tp57577_TGAC_v2_gene28662, Tp57577_TGAC_v2_gene28672, Tp57577_TGAC_v2_gene28702, Tp57577_TGAC_v2_gene28716, Tp57577_TGAC_v2_gene28740, Tp57577_TGAC_v2_gene28741, Tp57577_TGAC_v2_gene28812, Tp57577_TGAC_v2_gene28832, Tp57577_TGAC_v2_gene28847, Tp57577_TGAC_v2_gene28920, Tp57577_TGAC_v2_gene28946, Tp57577_TGAC_v2_gene28966, Tp57577_TGAC_v2_gene2897, Tp57577_TGAC_v2_gene28994, Tp57577_TGAC_v2_gene29071, Tp57577_TGAC_v2_gene29176, Tp57577_TGAC_v2_gene29273, Tp57577_TGAC_v2_gene29315, Tp57577_TGAC_v2_gene29382, Tp57577_TGAC_v2_gene29445, Tp57577_TGAC_v2_gene29460, Tp57577_TGAC_v2_gene29491, Tp57577_TGAC_v2_gene29582, Tp57577_TGAC_v2_gene29680, Tp57577_TGAC_v2_gene29777,
Tp57577_TGAC_v2_gene29786, Tp57577_TGAC_v2_gene29828, Tp57577_TGAC_v2_gene29834, Tp57577_TGAC_v2_gene2985, Tp57577_TGAC_v2_gene2986, Tp57577_TGAC_v2_gene29871, Tp57577_TGAC_v2_gene29928, Tp57577_TGAC_v2_gene29968, Tp57577_TGAC_v2_gene30014, Tp57577_TGAC_v2_gene30018, Tp57577_TGAC_v2_gene30037, Tp57577_TGAC_v2_gene30082, Tp57577_TGAC_v2_gene30083, Tp57577_TGAC_v2_gene3011, Tp57577_TGAC_v2_gene30144, Tp57577_TGAC_v2_gene30166, Tp57577_TGAC_v2_gene30315, Tp57577_TGAC_v2_gene30335, Tp57577_TGAC_v2_gene30343, Tp57577_TGAC_v2_gene30635, Tp57577_TGAC_v2_gene30681, Tp57577_TGAC_v2_gene30687, Tp57577_TGAC_v2_gene3071, Tp57577_TGAC_v2_gene30732, Tp57577_TGAC_v2_gene30770,
Tp57577_TGAC_v2_gene30813, Tp57577_TGAC_v2_gene3082, Tp57577_TGAC_v2_gene30932, Tp57577_TGAC_v2_gene30977, Tp57577_TGAC_v2_gene3098, Tp57577_TGAC_v2_gene3103, Tp57577_TGAC_v2_gene31088, Tp57577_TGAC_v2_gene31122, Tp57577_TGAC_v2_gene31124, Tp57577_TGAC_v2_gene3113, Tp57577_TGAC_v2_gene31168, Tp57577_TGAC_v2_gene31204, Tp57577_TGAC_v2_gene31205, Tp57577_TGAC_v2_gene31226, Tp57577_TGAC_v2_gene3132, Tp57577_TGAC_v2_gene31339, Tp57577_TGAC_v2_gene31436, Tp57577_TGAC_v2_gene31622, Tp57577_TGAC_v2_gene31629, Tp57577_TGAC_v2_gene31640, Tp57577_TGAC_v2_gene31684, Tp57577_TGAC_v2_gene31690, Tp57577_TGAC_v2_gene3171, Tp57577_TGAC_v2_gene31718, Tp57577_TGAC_v2_gene31769,
Tp57577_TGAC_v2_gene31776, Tp57577_TGAC_v2_gene31784, Tp57577_TGAC_v2_gene31824, Tp57577_TGAC_v2_gene31852, Tp57577_TGAC_v2_gene31875, Tp57577_TGAC_v2_gene31882, Tp57577_TGAC_v2_gene31897, Tp57577_TGAC_v2_gene31919, Tp57577_TGAC_v2_gene31945, Tp57577_TGAC_v2_gene31954, Tp57577_TGAC_v2_gene3196, Tp57577_TGAC_v2_gene31967, Tp57577_TGAC_v2_gene31974, Tp57577_TGAC_v2_gene32058, Tp57577_TGAC_v2_gene32088, Tp57577_TGAC_v2_gene32148, Tp57577_TGAC_v2_gene32172, Tp57577_TGAC_v2_gene32181, Tp57577_TGAC_v2_gene32182, Tp57577_TGAC_v2_gene32198, Tp57577_TGAC_v2_gene32213, Tp57577_TGAC_v2_gene3232, Tp57577_TGAC_v2_gene32338, Tp57577_TGAC_v2_gene32339, Tp57577_TGAC_v2_gene32355,
Tp57577_TGAC_v2_gene32367, Tp57577_TGAC_v2_gene32370, Tp57577_TGAC_v2_gene32528, Tp57577_TGAC_v2_gene3254, Tp57577_TGAC_v2_gene32546, Tp57577_TGAC_v2_gene32556, Tp57577_TGAC_v2_gene32592, Tp57577_TGAC_v2_gene32641, Tp57577_TGAC_v2_gene32653, Tp57577_TGAC_v2_gene32678, Tp57577_TGAC_v2_gene32685, Tp57577_TGAC_v2_gene32721, Tp57577_TGAC_v2_gene32735, Tp57577_TGAC_v2_gene32754, Tp57577_TGAC_v2_gene32759, Tp57577_TGAC_v2_gene32805, Tp57577_TGAC_v2_gene32832, Tp57577_TGAC_v2_gene32854, Tp57577_TGAC_v2_gene32855, Tp57577_TGAC_v2_gene32948, Tp57577_TGAC_v2_gene3295, Tp57577_TGAC_v2_gene3300, Tp57577_TGAC_v2_gene3309, Tp57577_TGAC_v2_gene33108, Tp57577_TGAC_v2_gene33260,
Tp57577_TGAC_v2_gene33312, Tp57577_TGAC_v2_gene33326, Tp57577_TGAC_v2_gene33350, Tp57577_TGAC_v2_gene33358, Tp57577_TGAC_v2_gene33364, Tp57577_TGAC_v2_gene33430, Tp57577_TGAC_v2_gene33491, Tp57577_TGAC_v2_gene33592, Tp57577_TGAC_v2_gene33641, Tp57577_TGAC_v2_gene33656, Tp57577_TGAC_v2_gene33681, Tp57577_TGAC_v2_gene33686, Tp57577_TGAC_v2_gene3370, Tp57577_TGAC_v2_gene33751, Tp57577_TGAC_v2_gene33764, Tp57577_TGAC_v2_gene33777, Tp57577_TGAC_v2_gene338, Tp57577_TGAC_v2_gene33841, Tp57577_TGAC_v2_gene33869, Tp57577_TGAC_v2_gene33878, Tp57577_TGAC_v2_gene33890, Tp57577_TGAC_v2_gene33914, Tp57577_TGAC_v2_gene33933, Tp57577_TGAC_v2_gene33936, Tp57577_TGAC_v2_gene33958,
Tp57577_TGAC_v2_gene33997, Tp57577_TGAC_v2_gene34040, Tp57577_TGAC_v2_gene34085, Tp57577_TGAC_v2_gene34113, Tp57577_TGAC_v2_gene34121, Tp57577_TGAC_v2_gene34142, Tp57577_TGAC_v2_gene34148, Tp57577_TGAC_v2_gene34234, Tp57577_TGAC_v2_gene34250, Tp57577_TGAC_v2_gene34263, Tp57577_TGAC_v2_gene34313, Tp57577_TGAC_v2_gene34314, Tp57577_TGAC_v2_gene34364, Tp57577_TGAC_v2_gene34384, Tp57577_TGAC_v2_gene34389, Tp57577_TGAC_v2_gene34446, Tp57577_TGAC_v2_gene34452, Tp57577_TGAC_v2_gene34507, Tp57577_TGAC_v2_gene34640, Tp57577_TGAC_v2_gene34661, Tp57577_TGAC_v2_gene34766, Tp57577_TGAC_v2_gene34794, Tp57577_TGAC_v2_gene34810, Tp57577_TGAC_v2_gene34849, Tp57577_TGAC_v2_gene3486,
Tp57577_TGAC_v2_gene34868, Tp57577_TGAC_v2_gene34878, Tp57577_TGAC_v2_gene34880, Tp57577_TGAC_v2_gene34895, Tp57577_TGAC_v2_gene34900, Tp57577_TGAC_v2_gene34911, Tp57577_TGAC_v2_gene34929, Tp57577_TGAC_v2_gene34937, Tp57577_TGAC_v2_gene34995, Tp57577_TGAC_v2_gene35002, Tp57577_TGAC_v2_gene35017, Tp57577_TGAC_v2_gene35033, Tp57577_TGAC_v2_gene35042, Tp57577_TGAC_v2_gene35052, Tp57577_TGAC_v2_gene35121, Tp57577_TGAC_v2_gene35164, Tp57577_TGAC_v2_gene35185, Tp57577_TGAC_v2_gene3521, Tp57577_TGAC_v2_gene35224, Tp57577_TGAC_v2_gene3526, Tp57577_TGAC_v2_gene35268, Tp57577_TGAC_v2_gene35284, Tp57577_TGAC_v2_gene3530, Tp57577_TGAC_v2_gene3531, Tp57577_TGAC_v2_gene3534,
Tp57577_TGAC_v2_gene35354, Tp57577_TGAC_v2_gene35419, Tp57577_TGAC_v2_gene35489, Tp57577_TGAC_v2_gene35493, Tp57577_TGAC_v2_gene35506, Tp57577_TGAC_v2_gene35549, Tp57577_TGAC_v2_gene35557, Tp57577_TGAC_v2_gene3556, Tp57577_TGAC_v2_gene35594, Tp57577_TGAC_v2_gene35644, Tp57577_TGAC_v2_gene35683, Tp57577_TGAC_v2_gene35697, Tp57577_TGAC_v2_gene35737, Tp57577_TGAC_v2_gene35755, Tp57577_TGAC_v2_gene35793, Tp57577_TGAC_v2_gene3581, Tp57577_TGAC_v2_gene35814, Tp57577_TGAC_v2_gene35891, Tp57577_TGAC_v2_gene35981, Tp57577_TGAC_v2_gene35983, Tp57577_TGAC_v2_gene36037, Tp57577_TGAC_v2_gene36039, Tp57577_TGAC_v2_gene36041, Tp57577_TGAC_v2_gene36050, Tp57577_TGAC_v2_gene36054,
Tp57577_TGAC_v2_gene36089, Tp57577_TGAC_v2_gene36121, Tp57577_TGAC_v2_gene36190, Tp57577_TGAC_v2_gene3625, Tp57577_TGAC_v2_gene36256, Tp57577_TGAC_v2_gene3636, Tp57577_TGAC_v2_gene36429, Tp57577_TGAC_v2_gene36562, Tp57577_TGAC_v2_gene36575, Tp57577_TGAC_v2_gene36661, Tp57577_TGAC_v2_gene36689, Tp57577_TGAC_v2_gene36722, Tp57577_TGAC_v2_gene36748, Tp57577_TGAC_v2_gene36768, Tp57577_TGAC_v2_gene36810, Tp57577_TGAC_v2_gene36834, Tp57577_TGAC_v2_gene36837, Tp57577_TGAC_v2_gene36863, Tp57577_TGAC_v2_gene369, Tp57577_TGAC_v2_gene36916, Tp57577_TGAC_v2_gene36979, Tp57577_TGAC_v2_gene37044, Tp57577_TGAC_v2_gene37065, Tp57577_TGAC_v2_gene37066, Tp57577_TGAC_v2_gene37086,
Tp57577_TGAC_v2_gene37097, Tp57577_TGAC_v2_gene37147, Tp57577_TGAC_v2_gene37154, Tp57577_TGAC_v2_gene37171, Tp57577_TGAC_v2_gene37188, Tp57577_TGAC_v2_gene37270, Tp57577_TGAC_v2_gene37276, Tp57577_TGAC_v2_gene37340, Tp57577_TGAC_v2_gene37346, Tp57577_TGAC_v2_gene37375, Tp57577_TGAC_v2_gene37381, Tp57577_TGAC_v2_gene37415, Tp57577_TGAC_v2_gene37487, Tp57577_TGAC_v2_gene37494, Tp57577_TGAC_v2_gene37518, Tp57577_TGAC_v2_gene37519, Tp57577_TGAC_v2_gene37541, Tp57577_TGAC_v2_gene37613, Tp57577_TGAC_v2_gene37660, Tp57577_TGAC_v2_gene37687, Tp57577_TGAC_v2_gene37736, Tp57577_TGAC_v2_gene37766, Tp57577_TGAC_v2_gene37811, Tp57577_TGAC_v2_gene37851, Tp57577_TGAC_v2_gene37908,
Tp57577_TGAC_v2_gene37910, Tp57577_TGAC_v2_gene37934, Tp57577_TGAC_v2_gene38001, Tp57577_TGAC_v2_gene38006, Tp57577_TGAC_v2_gene38119, Tp57577_TGAC_v2_gene38128, Tp57577_TGAC_v2_gene38176, Tp57577_TGAC_v2_gene38198, Tp57577_TGAC_v2_gene38234, Tp57577_TGAC_v2_gene38250, Tp57577_TGAC_v2_gene38296, Tp57577_TGAC_v2_gene38314, Tp57577_TGAC_v2_gene38317, Tp57577_TGAC_v2_gene38377, Tp57577_TGAC_v2_gene38391, Tp57577_TGAC_v2_gene38395, Tp57577_TGAC_v2_gene3843, Tp57577_TGAC_v2_gene38447, Tp57577_TGAC_v2_gene38457, Tp57577_TGAC_v2_gene38464, Tp57577_TGAC_v2_gene38510, Tp57577_TGAC_v2_gene38546, Tp57577_TGAC_v2_gene38566, Tp57577_TGAC_v2_gene38577, Tp57577_TGAC_v2_gene38583,
Tp57577_TGAC_v2_gene38588, Tp57577_TGAC_v2_gene38609, Tp57577_TGAC_v2_gene38772, Tp57577_TGAC_v2_gene38872, Tp57577_TGAC_v2_gene38912, Tp57577_TGAC_v2_gene38914, Tp57577_TGAC_v2_gene38937, Tp57577_TGAC_v2_gene39015, Tp57577_TGAC_v2_gene39118, Tp57577_TGAC_v2_gene39127, Tp57577_TGAC_v2_gene39156, Tp57577_TGAC_v2_gene39197, Tp57577_TGAC_v2_gene39200, Tp57577_TGAC_v2_gene39211, Tp57577_TGAC_v2_gene39234, Tp57577_TGAC_v2_gene39296, Tp57577_TGAC_v2_gene39297, Tp57577_TGAC_v2_gene39341, Tp57577_TGAC_v2_gene39430, Tp57577_TGAC_v2_gene39497, Tp57577_TGAC_v2_gene39521, Tp57577_TGAC_v2_gene39529, Tp57577_TGAC_v2_gene39597, Tp57577_TGAC_v2_gene39629, Tp57577_TGAC_v2_gene39712,
Tp57577_TGAC_v2_gene39824, Tp57577_TGAC_v2_gene40001, Tp57577_TGAC_v2_gene40118, Tp57577_TGAC_v2_gene40132, Tp57577_TGAC_v2_gene40181, Tp57577_TGAC_v2_gene40208, Tp57577_TGAC_v2_gene40419, Tp57577_TGAC_v2_gene4049, Tp57577_TGAC_v2_gene40494, Tp57577_TGAC_v2_gene40630, Tp57577_TGAC_v2_gene40707, Tp57577_TGAC_v2_gene40810, Tp57577_TGAC_v2_gene4099, Tp57577_TGAC_v2_gene4125, Tp57577_TGAC_v2_gene4139, Tp57577_TGAC_v2_gene4156, Tp57577_TGAC_v2_gene4157, Tp57577_TGAC_v2_gene4166, Tp57577_TGAC_v2_gene4187, Tp57577_TGAC_v2_gene4228, Tp57577_TGAC_v2_gene4256, Tp57577_TGAC_v2_gene4415, Tp57577_TGAC_v2_gene4417, Tp57577_TGAC_v2_gene4451, Tp57577_TGAC_v2_gene4472,
Tp57577_TGAC_v2_gene4475, Tp57577_TGAC_v2_gene4527, Tp57577_TGAC_v2_gene4619, Tp57577_TGAC_v2_gene4700, Tp57577_TGAC_v2_gene4701, Tp57577_TGAC_v2_gene4753, Tp57577_TGAC_v2_gene4757, Tp57577_TGAC_v2_gene4761, Tp57577_TGAC_v2_gene4866, Tp57577_TGAC_v2_gene4909, Tp57577_TGAC_v2_gene4921, Tp57577_TGAC_v2_gene4927, Tp57577_TGAC_v2_gene511, Tp57577_TGAC_v2_gene5127, Tp57577_TGAC_v2_gene5131, Tp57577_TGAC_v2_gene5212, Tp57577_TGAC_v2_gene5340, Tp57577_TGAC_v2_gene5422, Tp57577_TGAC_v2_gene5448, Tp57577_TGAC_v2_gene5466, Tp57577_TGAC_v2_gene5485, Tp57577_TGAC_v2_gene5507, Tp57577_TGAC_v2_gene5551, Tp57577_TGAC_v2_gene5668, Tp57577_TGAC_v2_gene5673,
Tp57577_TGAC_v2_gene5683, Tp57577_TGAC_v2_gene5709, Tp57577_TGAC_v2_gene5746, Tp57577_TGAC_v2_gene5771, Tp57577_TGAC_v2_gene5783, Tp57577_TGAC_v2_gene5835, Tp57577_TGAC_v2_gene5837, Tp57577_TGAC_v2_gene5875, Tp57577_TGAC_v2_gene59, Tp57577_TGAC_v2_gene5931, Tp57577_TGAC_v2_gene5941, Tp57577_TGAC_v2_gene6014, Tp57577_TGAC_v2_gene6019, Tp57577_TGAC_v2_gene603, Tp57577_TGAC_v2_gene6083, Tp57577_TGAC_v2_gene6084, Tp57577_TGAC_v2_gene6118, Tp57577_TGAC_v2_gene6132, Tp57577_TGAC_v2_gene6175, Tp57577_TGAC_v2_gene6186, Tp57577_TGAC_v2_gene6239, Tp57577_TGAC_v2_gene6249, Tp57577_TGAC_v2_gene6325, Tp57577_TGAC_v2_gene6422, Tp57577_TGAC_v2_gene6423,
Tp57577_TGAC_v2_gene6442, Tp57577_TGAC_v2_gene6453, Tp57577_TGAC_v2_gene6509, Tp57577_TGAC_v2_gene6534, Tp57577_TGAC_v2_gene6535, Tp57577_TGAC_v2_gene6621, Tp57577_TGAC_v2_gene664, Tp57577_TGAC_v2_gene6643, Tp57577_TGAC_v2_gene6648, Tp57577_TGAC_v2_gene6715, Tp57577_TGAC_v2_gene6735, Tp57577_TGAC_v2_gene6757, Tp57577_TGAC_v2_gene6759, Tp57577_TGAC_v2_gene6941, Tp57577_TGAC_v2_gene7009, Tp57577_TGAC_v2_gene7029, Tp57577_TGAC_v2_gene7035, Tp57577_TGAC_v2_gene7077, Tp57577_TGAC_v2_gene7079, Tp57577_TGAC_v2_gene7102, Tp57577_TGAC_v2_gene7180, Tp57577_TGAC_v2_gene7187, Tp57577_TGAC_v2_gene7367, Tp57577_TGAC_v2_gene7424, Tp57577_TGAC_v2_gene7513,
Tp57577_TGAC_v2_gene7574, Tp57577_TGAC_v2_gene762, Tp57577_TGAC_v2_gene7753, Tp57577_TGAC_v2_gene7784, Tp57577_TGAC_v2_gene787, Tp57577_TGAC_v2_gene7884, Tp57577_TGAC_v2_gene7885, Tp57577_TGAC_v2_gene7890, Tp57577_TGAC_v2_gene7927, Tp57577_TGAC_v2_gene7988, Tp57577_TGAC_v2_gene8013, Tp57577_TGAC_v2_gene8018, Tp57577_TGAC_v2_gene8030, Tp57577_TGAC_v2_gene8079, Tp57577_TGAC_v2_gene8082, Tp57577_TGAC_v2_gene8117, Tp57577_TGAC_v2_gene813, Tp57577_TGAC_v2_gene8235, Tp57577_TGAC_v2_gene8280, Tp57577_TGAC_v2_gene8284, Tp57577_TGAC_v2_gene8301, Tp57577_TGAC_v2_gene8356, Tp57577_TGAC_v2_gene8425, Tp57577_TGAC_v2_gene8447, Tp57577_TGAC_v2_gene8589,
Tp57577_TGAC_v2_gene8633, Tp57577_TGAC_v2_gene8695, Tp57577_TGAC_v2_gene8703, Tp57577_TGAC_v2_gene8728, Tp57577_TGAC_v2_gene8731, Tp57577_TGAC_v2_gene8742, Tp57577_TGAC_v2_gene8767, Tp57577_TGAC_v2_gene8831, Tp57577_TGAC_v2_gene8849, Tp57577_TGAC_v2_gene8860, Tp57577_TGAC_v2_gene8985, Tp57577_TGAC_v2_gene9004, Tp57577_TGAC_v2_gene9009, Tp57577_TGAC_v2_gene9119, Tp57577_TGAC_v2_gene9125, Tp57577_TGAC_v2_gene9154, Tp57577_TGAC_v2_gene9269, Tp57577_TGAC_v2_gene9335, Tp57577_TGAC_v2_gene9342, Tp57577_TGAC_v2_gene9344, Tp57577_TGAC_v2_gene9345, Tp57577_TGAC_v2_gene9357, Tp57577_TGAC_v2_gene9359, Tp57577_TGAC_v2_gene9447, Tp57577_TGAC_v2_gene9581,
Tp57577_TGAC_v2_gene9692, Tp57577_TGAC_v2_gene9737, Tp57577_TGAC_v2_gene974, Tp57577_TGAC_v2_gene9750, Tp57577_TGAC_v2_gene9774, Tp57577_TGAC_v2_gene981, Tp57577_TGAC_v2_gene9818, Tp57577_TGAC_v2_gene9828, Tp57577_TGAC_v2_gene9833, Tp57577_TGAC_v2_gene9842, Tp57577_TGAC_v2_gene9894, Tp57577_TGAC_v2_gene9917, Tp57577_TGAC_v2_gene9923
